Pathway: Lysine biosynthesis - Sorangium sp. So ce836
KEGG pathway sorg00300
Organism: Sorangium sp. So ce836 (Prokaryotes > Bacteria > Myxococcota > Sorangium)
Projected from a reference pathway through KEGG orthologs, so not all of it need apply to this organism.
Only part of this genome's gene assignments is listed here.
Class: Metabolism > Amino acid metabolism

Lysine biosynthesis, succinyl-DAP pathway, aspartate => lysine (module M00016, complete in this genome)
1) L-Aspartate => 4-Phospho-L-aspartate. ATP + L-Aspartate <=> ADP + 4-Phospho-L-aspartate (R00480, EC 2.7.2.4). Catalysed by aspartate kinase: lysC_1 (NQZ70_02645), lysC_2 (NQZ70_03157), ask (NQZ70_07718), lysC_3 (NQZ70_10610).
2) 4-Phospho-L-aspartate => L-Aspartate 4-semialdehyde. L-Aspartate 4-semialdehyde + Orthophosphate + NADP+ <=> 4-Phospho-L-aspartate + NADPH + H+ (R02291, EC 1.2.1.11). Catalysed by aspartate-semialdehyde dehydrogenase: asd (NQZ70_06876).
3) L-Aspartate 4-semialdehyde => (2S,4S)-4-Hydroxy-2,3,4,5-tetrahydrodipicolinate. L-Aspartate 4-semialdehyde + Pyruvate <=> (2S,4S)-4-Hydroxy-2,3,4,5-tetrahydrodipicolinate + H2O (R10147, EC 4.3.3.7). Catalysed by 4-hydroxy-tetrahydrodipicolinate synthase: dapA (NQZ70_09378).
4) (2S,4S)-4-Hydroxy-2,3,4,5-tetrahydrodipicolinate => 2,3,4,5-Tetrahydrodipicolinate. 2,3,4,5-Tetrahydrodipicolinate + NAD+ + H2O <=> (2S,4S)-4-Hydroxy-2,3,4,5-tetrahydrodipicolinate + NADH + H+ (R04198, EC 1.17.1.8). Catalysed by 4-hydroxy-tetrahydrodipicolinate reductase: dapB (NQZ70_09379). Alternatively: 2,3,4,5-Tetrahydrodipicolinate + NADP+ + H2O <=> (2S,4S)-4-Hydroxy-2,3,4,5-tetrahydrodipicolinate + NADPH + H+ (R04199, EC 1.17.1.8). Catalysed by 4-hydroxy-tetrahydrodipicolinate reductase: dapB.
5) 2,3,4,5-Tetrahydrodipicolinate => N-Succinyl-2-L-amino-6-oxoheptanedioate. Succinyl-CoA + 2,3,4,5-Tetrahydrodipicolinate + H2O <=> CoA + N-Succinyl-2-L-amino-6-oxoheptanedioate (R04365, EC 2.3.1.117). Catalysed by 2,3,4,5-tetrahydropyridine-2,6-dicarboxylate N-succinyltransferase: dapD (NQZ70_03755).
6) N-Succinyl-2-L-amino-6-oxoheptanedioate <=> N-Succinyl-LL-2,6-diaminoheptanedioate. N-Succinyl-LL-2,6-diaminoheptanedioate + 2-Oxoglutarate <=> N-Succinyl-2-L-amino-6-oxoheptanedioate + L-Glutamate (R04475, EC 2.6.1.17). Catalysed by acetylornithine/N-succinyldiaminopimelate aminotransferase: aruC (NQZ70_00005).
7) N-Succinyl-LL-2,6-diaminoheptanedioate => LL-2,6-Diaminoheptanedioate. N-Succinyl-LL-2,6-diaminoheptanedioate + H2O <=> Succinate + LL-2,6-Diaminoheptanedioate (R02734, EC 3.5.1.18). Catalysed by succinyl-diaminopimelate desuccinylase: dapE (NQZ70_03756).
8) LL-2,6-Diaminoheptanedioate <=> meso-2,6-Diaminoheptanedioate (R02735, EC 5.1.1.7). Catalysed by diaminopimelate epimerase: dapF (NQZ70_09652).
9) meso-2,6-Diaminoheptanedioate => L-Lysine. meso-2,6-Diaminoheptanedioate <=> L-Lysine + CO2 (R00451, EC 4.1.1.20). Catalysed by diaminopimelate decarboxylase: lysA_1 (NQZ70_07012), lysA_2 (NQZ70_08414).

Further reactions
- 2-Oxoadipate <=> L-2-Aminoadipate. L-2-Aminoadipate + 2-Oxoglutarate <=> 2-Oxoadipate + L-Glutamate (R01939, EC 2.6.1.39). Catalysed by 2-aminoadipate transaminase: lysN (NQZ70_00080).
- meso-2,6-Diaminoheptanedioate => UDP-N-acetylmuramoyl-L-alanyl-gamma-D-glutamyl-meso-2,6-diaminopimelate. ATP + UDP-N-acetylmuramoyl-L-alanyl-D-glutamate + meso-2,6-Diaminoheptanedioate <=> ADP + Orthophosphate + UDP-N-acetylmuramoyl-L-alanyl-gamma-D-glutamyl-meso-2,6-diaminopimelate (R02788, EC 6.3.2.13). Catalysed by UDP-N-acetylmuramoyl-L-alanyl-D-glutamate--2,6-diaminopimelate ligase: murE (NQZ70_02154).
- UDP-N-acetylmuramoyl-L-alanyl-gamma-D-glutamyl-meso-2,6-diaminopimelate => UDP-N-acetylmuramoyl-L-alanyl-D-glutamyl-6-carboxy-L-lysyl-D-alanyl-D-alanine. ATP + UDP-N-acetylmuramoyl-L-alanyl-gamma-D-glutamyl-meso-2,6-diaminopimelate + D-Alanyl-D-alanine <=> ADP + Orthophosphate + UDP-N-acetylmuramoyl-L-alanyl-D-glutamyl-6-carboxy-L-lysyl-D-alanyl-D-alanine (R04617, EC 6.3.2.10). Catalysed by UDP-N-acetylmuramoyl-tripeptide--D-alanyl-D-alanine ligase: murF (NQZ70_08784).
- L-Homoserine <=> L-Aspartate 4-semialdehyde. L-Homoserine + NAD+ <=> L-Aspartate 4-semialdehyde + NADH + H+ (R01773, EC 1.1.1.3). Catalysed by homoserine dehydrogenase: hom (NQZ70_06133).
- L-Homoserine <=> L-Aspartate 4-semialdehyde. L-Homoserine + NADP+ <=> L-Aspartate 4-semialdehyde + NADPH + H+ (R01775, EC 1.1.1.3). Catalysed by homoserine dehydrogenase: hom.

Modules complete in this genome
- Lysine biosynthesis, succinyl-DAP pathway, aspartate => lysine (M00016)
